Fatty acid beta-oxidation in Paracandidimonas soli

Class: Lipid metabolism. Proteins placed by automatic annotation (unreviewed entries).

Member: long-chain-acyl-CoA dehydrogenase (EC 1.3.8.8); medium-chain acyl-CoA dehydrogenase (EC 1.3.8.7). Genes: EV686_11031 (A0A4R3UPZ2)
  a long-chain 2,3-saturated fatty acyl-CoA + oxidized [electron-transfer flavoprotein] + H(+) = a long-chain (2E)-enoyl-CoA + reduced [electron-transfer flavoprotein] [RHEA:17721]
  a medium-chain 2,3-saturated fatty acyl-CoA + oxidized [electron-transfer flavoprotein] + H(+) = a medium-chain (2E)-enoyl-CoA + reduced [electron-transfer flavoprotein] [RHEA:14477]
Member: 3-hydroxyacyl-CoA dehydrogenase (EC 1.1.1.35). Genes: EV686_11029 (A0A4R3UUY5), EV686_10760 (A0A4R3UXT2), EV686_1018 (A0A4R3VFQ3), EV686_101333 (A0A4R3VIS7)
  a (3S)-3-hydroxyacyl-CoA + NAD(+) = a 3-oxoacyl-CoA + NADH + H(+) [RHEA:22432]
